Organism: Cenchrus purpureus
Source: MapMan bin assignment (PLAZA 5.0)

Genes assigned to this bin (8):
GWHGAORA004019, GWHGAORA029848, GWHGAORA032150, GWHGAORA032330, GWHGAORA038984, GWHGAORA044030, GWHGAORA044042, GWHGAORA044191

MapMan bin: RNA biosynthesis > RNA polymerase II-dependent transcription > RNA polymerase-II phosphorylation/dephosphorylation > group-III phosphatase
Identifier: 15.3.2.4
Parent bin: RNA biosynthesis > RNA polymerase II-dependent transcription > RNA polymerase-II phosphorylation/dephosphorylation
